Tetrahydrobiopterin metabolism in Streptococcus oralis subsp tigurinus 1366
Subsystem of AGORA2 Streptococcus oralis subsp tigurinus 1366, a genome-scale metabolic model of Streptococcus oralis subsp tigurinus 1366, version 2.01. It holds 3 reactions and 2 genes.

- 6,7-dihydrobiopterin + H+ + NADH → NAD+ + 5,6,7,8-tetrahydrobiopterin in the cytosol. 6, 7-Dihydropteridine Reductase (EC 1.5.1.34), encoded by H353_RS11010.
- GTP + H2O → 7,8-dihydroneopterin 3-triphosphate(4-) + Formate + H+ in the cytosol. GTP Cyclohydrolase I (EC 3.5.4.16), encoded by H353_RS17835.
- 6,7-dihydrobiopterin + H+ + NADPH → NADP+ + 5,6,7,8-tetrahydrobiopterin in the cytosol. NADPH:6, 7-Dihydropteridine Oxidoreductase Ec:1.5.1.34, encoded by H353_RS11010.

Genes: H353_RS11010, H353_RS17835